# Metabolism of xenobiotics by cytochrome P450 - Tetraodon nigroviridis (spotted green pufferfish)
KEGG pathway tng00980
Organism: Tetraodon nigroviridis (spotted green pufferfish) (Eukaryotes > Animals > Fishes > other Teleostei)
Genes are placed on KEGG's reference pathway by orthology. The organism may not use every step.
Only part of this genome's gene assignments is listed here.
Class: Metabolism > Xenobiotics biodegradation and metabolism

[Reactions]
(1R,2S)-Naphthalene 1,2-oxide => (1R)-Hydroxy-(2R)-glutathionyl-1,2-dihydronaphthalene. (1R,2S)-Naphthalene 1,2-oxide + Glutathione <=> (1R)-Hydroxy-(2R)-glutathionyl-1,2-dihydronaphthalene (R07002, EC 2.5.1.18). Catalysed by glutathione S-transferase: GSTEN00003293G001, GSTEN00006324G001, GSTEN00007553G001, GSTEN00015022G001, GSTEN00017544G001, GSTEN00017545G001, GSTEN00017546G001, GSTEN00024925G001, GSTEN00028197G001, GSTEN00030671G001, GSTEN00031013G001, GSTEN00031386G001.
(1R,2S)-Naphthalene 1,2-oxide => 1,2-Dihydronaphthalene-1,2-diol. (1R,2S)-Naphthalene 1,2-oxide + H2O <=> 1,2-Dihydronaphthalene-1,2-diol (R07013, EC 3.3.2.9). Catalysed by microsomal epoxide hydrolase: GSTEN00030811G001.
1,2-Dihydronaphthalene-1,2-diol => Naphthalene-1,2-diol. 1,2-Dihydronaphthalene-1,2-diol + NADP+ <=> Naphthalene-1,2-diol + NADPH + H+ (R07015, EC 1.3.1.20). Catalysed by dihydrodiol dehydrogenase / D-xylose 1-dehydrogenase (NADP): GSTEN00000746G001, GSTEN00012065G001.
(1S,2R)-Naphthalene 1,2-oxide => (1R)-Glutathionyl-(2R)-hydroxy-1,2-dihydronaphthalene. (1S,2R)-Naphthalene 1,2-oxide + Glutathione <=> (1R)-Glutathionyl-(2R)-hydroxy-1,2-dihydronaphthalene (R07003, EC 2.5.1.18). Catalysed by glutathione S-transferase: GSTEN00003293G001, GSTEN00006324G001, GSTEN00007553G001, GSTEN00015022G001, GSTEN00017544G001, GSTEN00017545G001, GSTEN00017546G001, GSTEN00024925G001, GSTEN00028197G001, GSTEN00030671G001, GSTEN00031013G001, GSTEN00031386G001.
(1S,2R)-Naphthalene 1,2-oxide => (1S)-Hydroxy-(2S)-glutathionyl-1,2-dihydronaphthalene. (1S,2R)-Naphthalene 1,2-oxide + Glutathione <=> (1S)-Hydroxy-(2S)-glutathionyl-1,2-dihydronaphthalene (R07004, EC 2.5.1.18). Catalysed by glutathione S-transferase: GSTEN00003293G001, GSTEN00006324G001, GSTEN00007553G001, GSTEN00015022G001, GSTEN00017544G001, GSTEN00017545G001, GSTEN00017546G001, GSTEN00024925G001, GSTEN00028197G001, GSTEN00030671G001, GSTEN00031013G001, GSTEN00031386G001.
(1S,2R)-Naphthalene 1,2-oxide => 1,2-Dihydronaphthalene-1,2-diol. (1S,2R)-Naphthalene 1,2-oxide + H2O <=> 1,2-Dihydronaphthalene-1,2-diol (R07014, EC 3.3.2.9). Catalysed by microsomal epoxide hydrolase: GSTEN00030811G001.
1-Nitronaphthalene-7,8-oxide => 1-Nitro-7-hydroxy-8-glutathionyl-7,8-dihydronaphthalene. 1-Nitronaphthalene-7,8-oxide + Glutathione <=> 1-Nitro-7-hydroxy-8-glutathionyl-7,8-dihydronaphthalene (R07023, EC 2.5.1.18). Catalysed by glutathione S-transferase: GSTEN00003293G001, GSTEN00006324G001, GSTEN00007553G001, GSTEN00015022G001, GSTEN00017544G001, GSTEN00017545G001, GSTEN00017546G001, GSTEN00024925G001, GSTEN00028197G001, GSTEN00030671G001, GSTEN00031013G001, GSTEN00031386G001.
1-Nitronaphthalene-7,8-oxide => 1-Nitro-7-glutathionyl-8-hydroxy-7,8-dihydronaphthalene. 1-Nitronaphthalene-7,8-oxide + Glutathione <=> 1-Nitro-7-glutathionyl-8-hydroxy-7,8-dihydronaphthalene (R07024, EC 2.5.1.18). Catalysed by glutathione S-transferase: GSTEN00003293G001, GSTEN00006324G001, GSTEN00007553G001, GSTEN00015022G001, GSTEN00017544G001, GSTEN00017545G001, GSTEN00017546G001, GSTEN00024925G001, GSTEN00028197G001, GSTEN00030671G001, GSTEN00031013G001, GSTEN00031386G001.
1-Nitronaphthalene-5,6-oxide => 1-Nitro-5-hydroxy-6-glutathionyl-5,6-dihydronaphthalene. 1-Nitronaphthalene-5,6-oxide + Glutathione <=> 1-Nitro-5-hydroxy-6-glutathionyl-5,6-dihydronaphthalene (R07025, EC 2.5.1.18). Catalysed by glutathione S-transferase: GSTEN00003293G001, GSTEN00006324G001, GSTEN00007553G001, GSTEN00015022G001, GSTEN00017544G001, GSTEN00017545G001, GSTEN00017546G001, GSTEN00024925G001, GSTEN00028197G001, GSTEN00030671G001, GSTEN00031013G001, GSTEN00031386G001.
1-Nitronaphthalene-5,6-oxide => 1-Nitro-5-glutathionyl-6-hydroxy-5,6-dihydronaphthalene. 1-Nitronaphthalene-5,6-oxide + Glutathione <=> 1-Nitro-5-glutathionyl-6-hydroxy-5,6-dihydronaphthalene (R07026, EC 2.5.1.18). Catalysed by glutathione S-transferase: GSTEN00003293G001, GSTEN00006324G001, GSTEN00007553G001, GSTEN00015022G001, GSTEN00017544G001, GSTEN00017545G001, GSTEN00017546G001, GSTEN00024925G001, GSTEN00028197G001, GSTEN00030671G001, GSTEN00031013G001, GSTEN00031386G001.
1-Nitronaphthalene-5,6-oxide => 1-Nitro-5,6-dihydroxy-dihydronaphthalene. 1-Nitronaphthalene-5,6-oxide + H2O <=> 1-Nitro-5,6-dihydroxy-dihydronaphthalene (R07027, EC 3.3.2.9). Catalysed by microsomal epoxide hydrolase: GSTEN00030811G001.
Bromobenzene-3,4-oxide => 3,4-Dihydro-3-hydroxy-4-S-glutathionyl bromobenzene. Bromobenzene-3,4-oxide + Glutathione <=> 3,4-Dihydro-3-hydroxy-4-S-glutathionyl bromobenzene (R07069, EC 2.5.1.18). Catalysed by glutathione S-transferase: GSTEN00003293G001, GSTEN00006324G001, GSTEN00007553G001, GSTEN00015022G001, GSTEN00017544G001, GSTEN00017545G001, GSTEN00017546G001, GSTEN00024925G001, GSTEN00028197G001, GSTEN00030671G001, GSTEN00031013G001, GSTEN00031386G001.
Bromobenzene-3,4-oxide => Bromobenzene-3,4-dihydrodiol. Bromobenzene-3,4-oxide + H2O <=> Bromobenzene-3,4-dihydrodiol (R07071, EC 3.3.2.9). Catalysed by microsomal epoxide hydrolase: GSTEN00030811G001.
Bromobenzene-2,3-oxide => 2,3-Dihydro-2-S-glutathionyl-3-hydroxy bromobenzene. Bromobenzene-2,3-oxide + Glutathione <=> 2,3-Dihydro-2-S-glutathionyl-3-hydroxy bromobenzene (R07070, EC 2.5.1.18). Catalysed by glutathione S-transferase: GSTEN00003293G001, GSTEN00006324G001, GSTEN00007553G001, GSTEN00015022G001, GSTEN00017544G001, GSTEN00017545G001, GSTEN00017546G001, GSTEN00024925G001, GSTEN00028197G001, GSTEN00030671G001, GSTEN00031013G001, GSTEN00031386G001.
Bromobenzene-2,3-oxide => Bromobenzene-2,3-dihydrodiol. Bromobenzene-2,3-oxide + H2O <=> Bromobenzene-2,3-dihydrodiol (R07072, EC 3.3.2.9). Catalysed by microsomal epoxide hydrolase: GSTEN00030811G001.
Benzo[a]pyrene-7,8-oxide => Benzo[a]pyrene-7,8-dihydrodiol. Benzo[a]pyrene-7,8-oxide + H2O <=> Benzo[a]pyrene-7,8-dihydrodiol (R07082, EC 3.3.2.9). Catalysed by microsomal epoxide hydrolase: GSTEN00030811G001.
Benzo[a]pyrene-7,8-dihydrodiol => 7,8-Dihydro-7-hydroxy-8-S-glutathionyl-benzo[a]pyrene. Benzo[a]pyrene-7,8-dihydrodiol + Glutathione <=> 7,8-Dihydro-7-hydroxy-8-S-glutathionyl-benzo[a]pyrene + H2O (R07084, EC 2.5.1.18). Catalysed by glutathione S-transferase: GSTEN00003293G001, GSTEN00006324G001, GSTEN00007553G001, GSTEN00015022G001, GSTEN00017544G001, GSTEN00017545G001, GSTEN00017546G001, GSTEN00024925G001, GSTEN00028197G001, GSTEN00030671G001, GSTEN00031013G001, GSTEN00031386G001.
Benzo[a]pyrene-4,5-oxide => 4,5-Dihydro-4-hydroxy-5-S-glutathionyl-benzo[a]pyrene. Benzo[a]pyrene-4,5-oxide + Glutathione <=> 4,5-Dihydro-4-hydroxy-5-S-glutathionyl-benzo[a]pyrene (R07083, EC 2.5.1.18). Catalysed by glutathione S-transferase: GSTEN00003293G001, GSTEN00006324G001, GSTEN00007553G001, GSTEN00015022G001, GSTEN00017544G001, GSTEN00017545G001, GSTEN00017546G001, GSTEN00024925G001, GSTEN00028197G001, GSTEN00030671G001, GSTEN00031013G001, GSTEN00031386G001.
2,2-Dichloroacetaldehyde => S-(2,2-Dichloro-1-hydroxy)ethyl glutathione. 2,2-Dichloroacetaldehyde + Glutathione <=> S-(2,2-Dichloro-1-hydroxy)ethyl glutathione (R07091, EC 2.5.1.18). Catalysed by glutathione S-transferase: GSTEN00003293G001, GSTEN00006324G001, GSTEN00007553G001, GSTEN00015022G001, GSTEN00017544G001, GSTEN00017545G001, GSTEN00017546G001, GSTEN00024925G001, GSTEN00028197G001, GSTEN00030671G001, GSTEN00031013G001, GSTEN00031386G001.
1,1-Dichloroethylene epoxide => 2-(S-Glutathionyl)acetyl chloride. 1,1-Dichloroethylene epoxide + Glutathione <=> 2-(S-Glutathionyl)acetyl chloride + Hydrochloric acid (R07092, EC 2.5.1.18). Catalysed by glutathione S-transferase: GSTEN00003293G001, GSTEN00006324G001, GSTEN00007553G001, GSTEN00015022G001, GSTEN00017544G001, GSTEN00017545G001, GSTEN00017546G001, GSTEN00024925G001, GSTEN00028197G001, GSTEN00030671G001, GSTEN00031013G001, GSTEN00031386G001.
2-(S-Glutathionyl)acetyl chloride => 2-(S-Glutathionyl)acetyl glutathione. 2-(S-Glutathionyl)acetyl chloride + Glutathione <=> 2-(S-Glutathionyl)acetyl glutathione + Hydrochloric acid (R07094, EC 2.5.1.18). Catalysed by glutathione S-transferase: GSTEN00003293G001, GSTEN00006324G001, GSTEN00007553G001, GSTEN00015022G001, GSTEN00017544G001, GSTEN00017545G001, GSTEN00017546G001, GSTEN00024925G001, GSTEN00028197G001, GSTEN00030671G001, GSTEN00031013G001, GSTEN00031386G001.
Chloroacetyl chloride => S-(2-Chloroacetyl)glutathione. Chloroacetyl chloride + Glutathione <=> S-(2-Chloroacetyl)glutathione + Hydrochloric acid (R07093, EC 2.5.1.18). Catalysed by glutathione S-transferase: GSTEN00003293G001, GSTEN00006324G001, GSTEN00007553G001, GSTEN00015022G001, GSTEN00017544G001, GSTEN00017545G001, GSTEN00017546G001, GSTEN00024925G001, GSTEN00028197G001, GSTEN00030671G001, GSTEN00031013G001, GSTEN00031386G001.
Chloral hydrate => Trichloroacetate. Chloral hydrate + NAD+ <=> Trichloroacetate + NADH + H+ (R07104, EC 1.2.1.5). Catalysed by aldehyde dehydrogenase (NAD(P)+): GSTEN00012805G001, GSTEN00026144G001, GSTEN00029533G001.
Chloral hydrate => Trichloroethanol. Chloral hydrate + NADH + H+ <=> Trichloroethanol + NAD+ + H2O (R07105, EC 1.1.1.1). Catalysed by S-(hydroxymethyl)glutathione dehydrogenase / alcohol dehydrogenase: GSTEN00010272G001, GSTEN00024391G001.
Trichloroethanol <=> Trichloroethanol glucuronide. Trichloroethanol + UDP-glucuronate <=> Trichloroethanol glucuronide + UDP (R07106, EC 2.4.1.17). Catalysed by glucuronosyltransferase: GSTEN00006735G001, GSTEN00015096G001, GSTEN00018873G001, GSTEN00022307G001, GSTEN00022482G001, GSTEN00022484G001, GSTEN00024786G001, GSTEN00024799G001, GSTEN00035125G001, GSTEN00038705G001.
Trichloroethene => S-(1,2-Dichlorovinyl)glutathione. Trichloroethene + Glutathione <=> S-(1,2-Dichlorovinyl)glutathione + Hydrochloric acid (R07100, EC 2.5.1.18). Catalysed by glutathione S-transferase: GSTEN00003293G001, GSTEN00006324G001, GSTEN00007553G001, GSTEN00015022G001, GSTEN00017544G001, GSTEN00017545G001, GSTEN00017546G001, GSTEN00024925G001, GSTEN00028197G001, GSTEN00030671G001, GSTEN00031013G001, GSTEN00031386G001.
2-Bromoacetaldehyde => S-(Formylmethyl)glutathione. 2-Bromoacetaldehyde + Glutathione <=> S-(Formylmethyl)glutathione + Hydrobromic acid (R07116, EC 2.5.1.18). Catalysed by glutathione S-transferase: GSTEN00003293G001, GSTEN00006324G001, GSTEN00007553G001, GSTEN00015022G001, GSTEN00017544G001, GSTEN00017545G001, GSTEN00017546G001, GSTEN00024925G001, GSTEN00028197G001, GSTEN00030671G001, GSTEN00031013G001, GSTEN00031386G001.
1,2-Dibromoethane => Glutathione episulfonium ion. 1,2-Dibromoethane + Glutathione + H+ <=> Glutathione episulfonium ion + 2 Hydrobromic acid (R07113, EC 2.5.1.18). Catalysed by glutathione S-transferase: GSTEN00003293G001, GSTEN00006324G001, GSTEN00007553G001, GSTEN00015022G001, GSTEN00017544G001, GSTEN00017545G001, GSTEN00017546G001, GSTEN00024925G001, GSTEN00028197G001, GSTEN00030671G001, GSTEN00031013G001, GSTEN00031386G001.
Aflatoxin B1-exo-8,9-epoxide => Aflatoxin B1exo-8,9-epoxide-GSH. Aflatoxin B1-exo-8,9-epoxide + Glutathione <=> Aflatoxin B1exo-8,9-epoxide-GSH (R09409, EC 2.5.1.18). Catalysed by glutathione S-transferase: GSTEN00003293G001, GSTEN00006324G001, GSTEN00007553G001, GSTEN00015022G001, GSTEN00017544G001, GSTEN00017545G001, GSTEN00017546G001, GSTEN00024925G001, GSTEN00028197G001, GSTEN00030671G001, GSTEN00031013G001, GSTEN00031386G001.
Aflatoxin B1-exo-8,9-epoxide => Aflatoxin B1 diol. Aflatoxin B1-exo-8,9-epoxide + H2O <=> Aflatoxin B1 diol (R09410, EC 3.3.2.9). Catalysed by microsomal epoxide hydrolase: GSTEN00030811G001.
1a,11b-Dihydro-4,9-dimethylbenz[a]anthra[3,4-b]oxirene => trans-3,4-Dihydro-3,4-dihydroxy-7,12-dimethylbenz[a]anthracene. 1a,11b-Dihydro-4,9-dimethylbenz[a]anthra[3,4-b]oxirene + H2O <=> trans-3,4-Dihydro-3,4-dihydroxy-7,12-dimethylbenz[a]anthracene (R09417, EC 3.3.2.9). Catalysed by microsomal epoxide hydrolase: GSTEN00030811G001.
4-(N-Nitrosomethylamino)-1-(3-pyridyl)-1-butanone => 4-(Methylnitrosamino)-1-(3-pyridyl)-1-butanol. 4-(N-Nitrosomethylamino)-1-(3-pyridyl)-1-butanone + NADPH + H+ <=> 4-(Methylnitrosamino)-1-(3-pyridyl)-1-butanol + NADP+ (R09420, EC 1.1.1.146, 1.1.1.184). Catalysed by carbonyl reductase 1: GSTEN00018781G001; corticosteroid 11-beta-dehydrogenase isozyme 1: GSTEN00020116G001.
Links 4-(Methylnitrosamino)-1-(3-pyridyl)-1-butanol and 4-(Methylnitrosamino)-1-(3-pyridyl)-1-butanol glucuronide. 4-(Methylnitrosamino)-1-(3-pyridyl)-1-butanol + UDP-glucuronate <=> 4-(Methylnitrosamino)-1-(3-pyridyl)-1-butanol glucuronide + UDP (R09426, EC 2.4.1.17). Catalysed by glucuronosyltransferase: GSTEN00006735G001, GSTEN00015096G001, GSTEN00018873G001, GSTEN00022307G001, GSTEN00022482G001, GSTEN00022484G001, GSTEN00024786G001, GSTEN00024799G001, GSTEN00035125G001, GSTEN00038705G001.
Links 4-(Methylnitrosamino)-1-(3-pyridyl)-1-butanol and NNAL-N-glucuronide. 4-(Methylnitrosamino)-1-(3-pyridyl)-1-butanol + UDP-glucuronate <=> NNAL-N-glucuronide + UDP (R09427, EC 2.4.1.17). Catalysed by glucuronosyltransferase: GSTEN00006735G001, GSTEN00015096G001, GSTEN00018873G001, GSTEN00022307G001, GSTEN00022482G001, GSTEN00022484G001, GSTEN00024786G001, GSTEN00024799G001, GSTEN00035125G001, GSTEN00038705G001.
7,12-Dimethylbenz[a]anthracene 5,6-oxide => trans-5,6-Dihydro-5,6-dihydroxy-7,12-dimethylbenz[a]anthracene. 7,12-Dimethylbenz[a]anthracene 5,6-oxide + H2O <=> trans-5,6-Dihydro-5,6-dihydroxy-7,12-dimethylbenz[a]anthracene (R09443, EC 3.3.2.9). Catalysed by microsomal epoxide hydrolase: GSTEN00030811G001.
